AGORA2 Bacteroides timonensis AP1: Ubiquinone and other terpenoid-quinone biosynthesis
Organism: Bacteroides timonensis AP1
4 reactions and 3 genes.

1. S-adenosylmethione:2-demthylmenaquinone methyltransferase (menaquinone 8) (AMMQT8r)
   2-Demethylmenaquinone 8 + S-Adenosyl-L-methionine ⇌ S-Adenosyl-L-homocysteine + H+ + Menaquinone 8  (cytosol)
   Genes: g.207957.CDS.19

2. 2-heptaprenyl-1,4-naphthoquinone methyltransferase (EC 2.1.1.163) (PHYQS), EC 2.1.1.-
   S-Adenosyl-L-methionine + Demethylphylloquinone ⇌ S-Adenosyl-L-homocysteine + H+ + phylloquinone  (cytosol)
   Genes: g.207957.CDS.19 or g.207957.CDS.19

3. 1,4-dihydroxy-2-naphthoate octaprenyltransferase (EC 2.5.1.74) (DHNAOPT)
   1,4-Dihydroxy-2-naphthoate + Phytyl diphosphate ⇌ CO2 + Demethylphylloquinone + H+ + Diphosphate  (cytosol)
   Genes: g.207957.CDS.243 or g.207957.CDS.1224

4. 1,4-dihydroxy-2-naphthoate octaprenyltransferase (DHNAOT4), EC 2.5.1.74
   1,4-Dihydroxy-2-naphthoate + H+ + all-trans-Octaprenyl diphosphate → 2-Demethylmenaquinol 8 + CO2 + Diphosphate  (cytosol)
   Genes: g.207957.CDS.1224 or g.207957.CDS.243